EMBL GEMs Beutenbergia cavernae DSM 12333: Putative Transporters
Organism: Beutenbergia cavernae DSM 12333
3 reactions.
The model file names no subsystems; reactions are grouped by the subsystem or pathway that their identifiers have in BiGG, VMH, KEGG or MetaCyc, so a group may be only a fragment of its pathway.

reaction | equation | compartment | EC | gene rule | PMID
GALCTt2r: D-galactarte transport via proton symport, reversible | D-Galactarate [extracellular space] + H+ [extracellular space] ⇌ D-Galactarate [cytosol] + H+ [cytosol] | several | - | - | -
GLCRt2r: D-glucarate transport via proton symport, reversible | D-Glucarate [extracellular space] + H+ [extracellular space] ⇌ D-Glucarate [cytosol] + H+ [cytosol] | several | - | - | -
GLUABUTt7: 4-aminobutyrate/glutamate antiport | 4-Aminobutanoate [cytosol] + L-Glutamate [extracellular space] ⇌ L-Glutamate [cytosol] + 4-Aminobutanoate [extracellular space] | several | - | - | -